Organism: Myotis myotis. Proteins placed by automatic annotation (unreviewed entries).

Sub-pathway: glutaryl-CoA from L-lysine
Step 1 of 6: saccharopine dehydrogenase (NAD(+), L-glutamate-forming) (EC 1.5.1.9); saccharopine dehydrogenase (NADP(+), L-lysine-forming) (EC 1.5.1.8). Genes: mMyoMyo1_000023 (A0A7J7V1L9)
  L-saccharopine + NAD(+) + H2O = (S)-2-amino-6-oxohexanoate + L-glutamate + NADH + H(+) [RHEA:24520]
  L-saccharopine + NADP(+) + H2O = L-lysine + 2-oxoglutarate + NADPH + H(+) [RHEA:19373]
Step 6 of 6: dihydrolipoyllysine-residue succinyltransferase (EC 2.3.1.61). Genes: mMyoMyo1_003933 (A0A7J8AJV4)
  N(6)-[(R)-dihydrolipoyl]-L-lysyl-[protein] + succinyl-CoA = N(6)-[(R)-S(8)-succinyldihydrolipoyl]-L-lysyl-[protein] + CoA [RHEA:15213]

Not placed at a step:
Other members. Genes: mMyoMyo1_000023 (A0A7J7V1W9)

Pathway: L-lysine degradation via saccharopine pathway (amino-acid degradation) in Myotis myotis.
